Glycine, serine and threonine metabolism in unclassified Christensenellaceae-Catabacteriaceae (metagenomic species pangenome msp_0354)
Subsystem of Gut microbiome atlas model msp_0354, a genome-scale metabolic model of unclassified Christensenellaceae-Catabacteriaceae (metagenomic species pangenome msp_0354). It holds 16 reactions.
The model file names no subsystems; reactions are grouped by the subsystem or pathway that their identifiers have in BiGG, VMH, KEGG or MetaCyc, so a group may be only a fragment of its pathway.

reaction | equation | compartment | EC | gene rule | PMID
rxn00274: Succinyl-CoA:glycine C-succinyl-transferase(decarboxylating) | CoA + L-2-Amino-acetoacetate → Acetyl-CoA + Glycine | cytosol | 2.3.1.29, 2.3.1.37 | - | -
rxn00275: Glycine:2-oxoglutarate aminotransferase | 2-Oxoglutarate + Glycine ⇌ L-Glutamate + Glyoxalate | cytosol | 2.6.1.4 | - | -
rxn02914: 3-Phosphoserine:2-oxoglutarate aminotransferase | 2-Oxoglutarate + phosphoserine ⇌ L-Glutamate + 3-Phosphonooxypyruvate | cytosol | 2.6.1.52 | - | -
rxn04786: L-2,4-diaminobutyrate:2-oxoglutarate 4-aminotransferase | L-Glutamate + L-Aspartate4-semialdehyde ⇌ 2-Oxoglutarate + L-2,4-Diaminobutyrate | cytosol | 2.6.1.76 | - | -
rxn07465: L-2,4-diaminobutanoate carboxy-lyase | H+ + L-2,4-Diaminobutyrate → CO2 + 1,3-Propanediamine | cytosol | 4.1.1.86 | - | -
rxn01101: 3-Phospho-D-glycerate:NAD+ 2-oxidoreductase | NADH + H+ + 3-Phosphonooxypyruvate → NAD + 3-Phosphoglycerate | cytosol | 1.1.1.95 | - | -
rxn00692: 5,10-Methylenetetrahydrofolate:glycine hydroxymethyltransferase | H2O + Glycine + 5-10-Methylenetetrahydrofolate ⇌ L-Serine + Tetrahydrofolate | cytosol | 2.1.2.1 | - | -
rxn00165: L-serine ammonia-lyase | L-Serine → NH3 + Pyruvate | cytosol | 4.2.1.13, 4.3.1.15, 4.3.1.17, 4.3.1.19 | - | -
rxn00337: ATP:L-aspartate 4-phosphotransferase | ATP + L-Aspartate + H+ ⇌ ADP + 4-Phospho-L-aspartate | cytosol | 2.7.2.4 | - | -
rxn01643: L-Aspartate-4-semialdehyde:NADP+ oxidoreductase (phosphorylating) | NADP + Phosphate + L-Aspartate4-semialdehyde ⇌ NADPH + 4-Phospho-L-aspartate | cytosol | 1.2.1.11 | - | -
rxn00433: Sarcosine:oxygen oxidoreductase (demethylating) | H2O + O2 + Sarcosine → H2O2 + Glycine + Formaldehyde | cytosol | 1.5.3.1 | - | -
rxn00742: L-Cystathionine Lysteine-lyase (deaminating) | H2O + Cystathionine ⇌ NH3 + L-Cysteine + 2-Oxobutyrate | cytosol | 4.4.1.1 | - | -
rxn01011: D-Glycerate:NADP+ 2-oxidoreductase | NADH + H+ + Hydroxypyruvate → NAD + Glycerate | cytosol | 1.1.1.26, 1.1.1.29, 1.1.1.81 | - | -
rxn01013: D-Glycerate:NADP+ 2-oxidoreductase | NADPH + H+ + Hydroxypyruvate → NADP + Glycerate | cytosol | 1.1.1.79, 1.1.1.81 | - | -
rxn01068: L-Threonine:NAD+ oxidoreductase | NADH + H+ + L-2-Amino-acetoacetate → NAD + L-Threonine | cytosol | 1.1.1.103 | - | -
rxn06493: dihydrolipoylprotein:NAD+ oxidoreductase | NAD + Dihydrolipolprotein ⇌ NADH + H+ + Lipoylprotein | cytosol | 1.8.1.4 | - | -